Various types of N-glycan biosynthesis in Methanosaeta thermophila (strain DSM 6194 / PT)
Subsystem of Path2Models BMID000000140760, a genome-scale metabolic model of Methanosaeta thermophila (strain DSM 6194 / PT). It holds 1 reaction and 3 genes.
The model assigns no subsystems; reactions are grouped by the KEGG pathway of their KEGG reaction, so a group may be only a fragment of its pathway. Arrows are two-way because the pipeline did not curate directions.

- Dolichyl diphosphate + MNXM9288 <-> Protein asparagine + MNXM9308 in the intracellular. R05976_c (EC 2.4.99.18), encoded by MTHE_RS06060 or MTHE_RS07845 or MTHE_RS08115. KEGG R05976.